Protein neddylation in Henningerozyma blattae CBS 6284

Class: Protein modification. Proteins placed by automatic annotation (unreviewed entries).

Other members. Genes: TBLA0H01590 (TBLA_0H01590, I2H7U4)
